One subsystem of EMBL GEMs Vibrio nigripulchritudo SFn1, a genome-scale metabolic model of Vibrio nigripulchritudo SFn1: 12 reactions and 19 genes.
The model file names no subsystems; reactions are grouped by the subsystem or pathway that their identifiers have in BiGG, VMH, KEGG or MetaCyc, so a group may be only a fragment of its pathway.

1. Acetate kinase, EC 2.7.2.15
   Acetate + ATP ⇌ Acetyl phosphate + ADP  (cytosol)
   Genes: QMG91_RS05420 or WP_022550468.1 or WP_022561489.1

2. Phosphotransacetylase, EC 2.3.1.8
   Acetyl-CoA + Phosphate ⇌ Acetyl phosphate + CoA  (cytosol)
   Genes: pta or WP_022560673.1

3. Acetyl-CoA synthetase, EC 6.2.1.1
   Acetate + ATP + CoA → Acetyl-CoA + AMP + Diphosphate  (cytosol)
   Genes: WP_022551794.1 or WP_022561589.1

4. Acetaldehyde dehydrogenase (acetylating), EC 1.2.1.10
   Acetaldehyde + CoA + NAD+ ⇌ Acetyl-CoA + H+ + NADH  (cytosol)
   Genes: WP_004402150.1

5. Acetaldehyde dehydrogenase
   Acetyl-CoA + 2 H+ + 2 NADH → CoA + Ethanol + 2 NAD+  (cytosol)
   Genes: WP_004402150.1

6. Alcohol dehydrogenase (ethanol), EC 1.1.1.71
   Ethanol + NAD+ ⇌ Acetaldehyde + H+ + NADH  (cytosol)
   Genes: WP_004402150.1 or WP_022549481.1 or WP_022549912.1 or adhP or WP_022562168.1

7. Alcohol dehydrogenase  reverse rxn  acetaldehyde   ethanol, EC 1.1.1.71
   Acetaldehyde + H+ + NADH → Ethanol + NAD+  (cytosol)
   Genes: WP_022549481.1 or adhP or WP_022562168.1

8. D-Lactaldehyde NAD+ oxidoreductase (glutathione-formylating)
   Reduced glutathione + D-Lactaldehyde + NAD+ ⇌ H+ + (R)-S-Lactoylglutathione + NADH  (cytosol)

9. D-lactate dehydrogenase, EC 1.1.1.28
   D-Lactate + NAD+ ⇌ H+ + NADH + Pyruvate  (cytosol)
   Genes: WP_022550837.1 or WP_022561511.1

10. Pyruvate formate lyase, EC 2.3.1.54
   CoA + Pyruvate → Acetyl-CoA + Formate  (cytosol)
   Genes: grcA or pflB or (grcA and pflA) or (pflA and pflB) or (grcA and pflA and pflB)

11. Pyruvate decarboxylase, EC 4.1.1.1
   H+ + Pyruvate → Acetaldehyde + CO2  (cytosol)
   Genes: WP_022560600.1

12. Oxaloacetate decarboxylase, EC 4.1.1.3
   H+ + Oxaloacetate → CO2 + Pyruvate  (cytosol)
   Genes: WP_022562128.1

Genes: WP_004402150.1, QMG91_RS05420, WP_022550468.1, WP_022561489.1, WP_022551794.1, WP_022561589.1, WP_022549481.1, adhP, WP_022562168.1, WP_022549912.1, WP_022550837.1, WP_022561511.1, WP_022562128.1, grcA, pflB, pflA, pta, WP_022560673.1, WP_022560600.1

Subsystem: Pyruvate metabolism